Organism: Actinidia chinensis
Source: MapMan bin assignment (PLAZA 5.0)

Genes assigned to this bin (1):
- Actinidia06618

MapMan bin: Protein modification > targeting peptide maturation > endomembrane system > gamma secretase complex > component PEN2
Identifier: 18.11.1.5.3
Parent bin: Protein modification > targeting peptide maturation > endomembrane system > gamma secretase complex
